A KEGG organism pathway
Organism: Leucobacter allii (Prokaryotes > Bacteria > Actinomycetota > Leucobacter)
The steps and any description are KEGG's general ones. This genome's genes are matched to them by orthology.

Reaction sequence 1 (genes listed for only part of it):
Step 1: Pyruvate => (R)-2-Methylmalate. Reaction R07399. No gene is listed for this step.
Step 2: (R)-2-Methylmalate <=> 2-Methylmaleate. (R)-2-Methylmalate <=> 2-Methylmaleate + H2O (R03896, EC 4.2.1.35). Catalysed by 3-isopropylmalate/(R)-2-methylmalate dehydratase large subunit: leuC (MUN78_08295); 3-isopropylmalate/(R)-2-methylmalate dehydratase small subunit: leuD (MUN78_08290).
Step 3: 2-Methylmaleate <=> D-erythro-3-Methylmalate. 2-Methylmaleate + H2O <=> D-erythro-3-Methylmalate (R03898, EC 4.2.1.35). Catalysed by 3-isopropylmalate/(R)-2-methylmalate dehydratase large subunit: leuC; 3-isopropylmalate/(R)-2-methylmalate dehydratase small subunit: leuD.
Step 4: D-erythro-3-Methylmalate <=> 2-Oxobutanoate. 2-Oxobutanoate + CO2 + NADH + H+ <=> D-erythro-3-Methylmalate + NAD+ (R00994, EC 1.1.1.85). Catalysed by 3-isopropylmalate dehydrogenase: MUN78_05590, MUN78_11435.

Further reactions:
  Pyruvate => Parapyruvate. Parapyruvate <=> 2 Pyruvate (R00008, EC 4.1.3.17). Catalysed by 4-hydroxy-4-methyl-2-oxoglutarate aldolase: MUN78_00540.
  Pyruvate => (S)-2-Acetolactate. (S)-2-Acetolactate + CO2 <=> 2 Pyruvate (R00226, EC 2.2.1.6). Catalysed by acetolactate synthase I/II/III large subunit: MUN78_00800, MUN78_04965, MUN78_11530; acetolactate synthase I/III small subunit: ilvN (MUN78_04970).
  Itaconate <=> Itaconyl-CoA. ATP + Itaconate + CoA <=> ADP + Orthophosphate + Itaconyl-CoA (R02404, EC 6.2.1.5). Catalysed by succinyl-CoA synthetase alpha subunit: sucD (MUN78_03975); succinyl-CoA synthetase beta subunit: sucC (MUN78_03970).

Name of this pathway: C5-Branched dibasic acid metabolism - Leucobacter allii
KEGG pathway lall00660
Class: Metabolism > Carbohydrate metabolism
